Organism: Galactobacter caseinivorans. Proteins placed by automatic annotation (unreviewed entries).

Sub-pathway: (S)-malate from isocitrate
Step 2 of 2: malate synthase (EC 2.3.3.9). Genes: DWQ67_10930 (A0A496PHK1), DWQ67_08365 (A0A496PJ41)
  glyoxylate + acetyl-CoA + H2O = (S)-malate + CoA + H(+) [RHEA:18181]

Pathway: glyoxylate cycle (carbohydrate metabolism) in Galactobacter caseinivorans.
